# RNA biosynthesis > transcriptional regulation > C2C2 transcription factor superfamily > GATA trancription factor families > transcription factor (A/B-GATA)

Organism: Prasinoderma coloniale
Source: MapMan bin assignment (PLAZA 5.0)

Genes assigned to this bin (2):
- PRCOL_00000076
- PRCOL_00003873

Identifier: 15.5.1.3.1
Parent bin: RNA biosynthesis > transcriptional regulation > C2C2 transcription factor superfamily > GATA trancription factor families
